# Arginine biosynthesis - Perca fluviatilis (European perch)
KEGG pathway pflt00220
Organism: Perca fluviatilis (European perch) (Eukaryotes > Animals > Fishes > other Teleostei)
Genes are placed on KEGG's reference pathway by orthology. The organism may not use every step.
Only part of this genome's gene assignments is listed here.
Class: Metabolism > Amino acid metabolism

## Arginine biosynthesis, ornithine => arginine (module M00844, complete in this genome)
1. Carbamoyl phosphate + L-Ornithine => L-Citrulline. Carbamoyl phosphate + L-Ornithine <=> Orthophosphate + L-Citrulline (R01398, EC 2.1.3.3). Catalysed by ornithine carbamoyltransferase: otc (120569254).
2. L-Citrulline + L-Aspartate => N-(L-Arginino)succinate. ATP + L-Citrulline + L-Aspartate <=> AMP + Diphosphate + N-(L-Arginino)succinate (R01954, EC 6.3.4.5). Catalysed by argininosuccinate synthase: ass1 (120545442).
3. N-(L-Arginino)succinate => L-Arginine + Fumarate. N-(L-Arginino)succinate <=> Fumarate + L-Arginine (R01086, EC 4.3.2.1). Catalysed by argininosuccinate lyase: asl (120544021).

## Ornithine-ammonia cycle (module M00978, partly present)
1. Ammonia => L-Glutamine. ATP + L-Glutamate + Ammonia <=> ADP + Orthophosphate + L-Glutamine (R00253, EC 6.3.1.2). Catalysed by glutamine synthetase: 120544929, glulb (120566165), glula (120568392).
2. L-Glutamine => Carbamoyl phosphate. 2 ATP + L-Glutamine + HCO3- + H2O <=> 2 ADP + Orthophosphate + L-Glutamate + Carbamoyl phosphate (R00575, EC 6.3.5.5). Catalysed by carbamoyl-phosphate synthase / aspartate carbamoyltransferase / dihydroorotase: cad (120546433).
3. Carbamoyl phosphate => L-Citrulline. Reaction R01398 (otc), as in step 1 of module M00844.
4. L-Citrulline => N-(L-Arginino)succinate. Reaction R01954 (ass1), as in step 2 of module M00844.
5. N-(L-Arginino)succinate => L-Arginine. Reaction R01086 (asl), as in step 3 of module M00844.
6. L-Arginine => CO2 + Ammonia. Reaction R13308.

## Further reactions
* N-Acetylornithine => L-Ornithine. N-Acetylornithine + H2O <=> Acetate + L-Ornithine (R00669, EC 3.5.1.14). Catalysed by aminoacylase: 120557740.
* L-Arginine => L-Ornithine + Urea. L-Arginine + H2O <=> L-Ornithine + Urea (R00551, EC 3.5.3.1). Catalysed by arginase: arg2 (120549756).
* L-Glutamate <=> Ammonia. L-Glutamate + NAD+ + H2O <=> 2-Oxoglutarate + Ammonia + NADH + H+ (R00243, EC 1.4.1.3). Catalysed by glutamate dehydrogenase (NAD(P)+): glud1b (120550880).
* L-Glutamate <=> Ammonia. L-Glutamate + NADP+ + H2O <=> 2-Oxoglutarate + Ammonia + NADPH + H+ (R00248, EC 1.4.1.3). Catalysed by glutamate dehydrogenase (NAD(P)+): glud1b.
* L-Arginine <=> L-Citrulline. 2 L-Arginine + 4 Oxygen + 3 NADPH + 3 H+ <=> 2 Nitric oxide + 2 L-Citrulline + 3 NADP+ + 4 H2O (R00557, EC 1.14.13.39). Catalysed by nitric-oxide synthase, brain: nos1 (120561215).
* L-Glutamine => Ammonia. L-Glutamine + H2O <=> L-Glutamate + Ammonia (R00256, EC 3.5.1.2, 6.3.5.5). Catalysed by glutaminase: 120554214, glsb (120569563); carbamoyl-phosphate synthase / aspartate carbamoyltransferase / dihydroorotase: cad.
* 2-Oxoglutarate => L-Glutamate. L-Aspartate + 2-Oxoglutarate <=> Oxaloacetate + L-Glutamate (R00355, EC 2.6.1.1). Catalysed by aspartate aminotransferase, mitochondrial: 120556085.

## Modules complete in this genome
* Arginine biosynthesis, ornithine => arginine (M00844)
